Pathway: Porphyrin metabolism - Sphingomonas abietis
KEGG pathway sabi00860
Organism: Sphingomonas abietis (Prokaryotes > Bacteria > Alphaproteobacteria > Sphingomonas)
The steps and any description are KEGG's general ones. This genome's genes are matched to them by orthology.
Class: Metabolism > Metabolism of cofactors and vitamins

Porphyrins are a group of chemical compounds with the backbone ring structure consisting of four linked pyrrole units. Metal complexes of porphyrins, as well as those of corrinoids with the one-carbon shorter ring structure, play important biological roles. They include iron-containing heme, magnesium-containing chlorophyll, nickel-containing coenzyme F430 and cobalt-containing cobamide (such as vitamin B12 coenzyme) as shown in this map.

Heme biosynthesis, plants and bacteria, glutamate => heme (module M00121, partly present)
(1) L-Glutamate => L-Glutamyl-tRNA(Glu). tRNA(Glu) + L-Glutamate + ATP <=> L-Glutamyl-tRNA(Glu) + Diphosphate + AMP (R05578, EC 6.1.1.17). Catalysed by glutamyl-tRNA synthetase: gltX (PBT88_00385), gltX (PBT88_05945).
(2) L-Glutamyl-tRNA(Glu) => (S)-4-Amino-5-oxopentanoate. Reaction R04109. No gene is listed for this step.
(3) (S)-4-Amino-5-oxopentanoate => 5-Aminolevulinate. 5-Aminolevulinate <=> (S)-4-Amino-5-oxopentanoate (R02272, EC 5.4.3.8). Catalysed by glutamate-1-semialdehyde 2,1-aminomutase: PBT88_18075.
(4) 5-Aminolevulinate => Porphobilinogen. 2 5-Aminolevulinate <=> Porphobilinogen + 2 H2O (R00036, EC 4.2.1.24). Catalysed by porphobilinogen synthase: hemB (PBT88_08960).
(5) Porphobilinogen => Hydroxymethylbilane. 4 Porphobilinogen + H2O <=> Hydroxymethylbilane + 4 Ammonia (R00084, EC 2.5.1.61). Catalysed by hydroxymethylbilane synthase: hemC (PBT88_20570).
(6) Hydroxymethylbilane => Uroporphyrinogen III. Hydroxymethylbilane <=> Uroporphyrinogen III + H2O (R03165, EC 4.2.1.75). Catalysed by uroporphyrinogen-III synthase: PBT88_20575.
(7) Uroporphyrinogen III => Coproporphyrinogen III. Uroporphyrinogen III <=> Coproporphyrinogen III + 4 CO2 (R03197, EC 4.1.1.37). Catalysed by uroporphyrinogen decarboxylase: hemE (PBT88_00045).
(8) Coproporphyrinogen III => Protoporphyrinogen IX. Coproporphyrinogen III + Oxygen <=> Protoporphyrinogen IX + 2 CO2 + 2 H2O (R03220, EC 1.3.3.3). Catalysed by coproporphyrinogen III oxidase: hemF (PBT88_04895). Alternatively: Coproporphyrinogen III + 2 S-Adenosyl-L-methionine <=> Protoporphyrinogen IX + 2 CO2 + 2 L-Methionine + 2 5'-Deoxyadenosine (R06895, EC 1.3.98.3). Catalysed by oxygen-independent coproporphyrinogen III oxidase: hemN (PBT88_12900).
(9) Protoporphyrinogen IX => Protoporphyrin. Protoporphyrinogen IX + 3 Acceptor <=> Protoporphyrin + 3 Reduced acceptor (R12605, EC 1.3.99.-). Catalysed by protoporphyrinogen IX oxidase: PBT88_00040.
(10) Protoporphyrin => Heme. Protoporphyrin + Fe2+ <=> Heme + 2 H+ (R00310, EC 4.98.1.1). Catalysed by protoporphyrin/coproporphyrin ferrochelatase: hemH (PBT88_19235).

Siroheme biosynthesis, glutamyl-tRNA => siroheme (module M00846, partly present)
(1) L-Glutamyl-tRNA(Glu) => (S)-4-Amino-5-oxopentanoate. Reaction R04109. No gene is listed for this step.
(2) (S)-4-Amino-5-oxopentanoate => 5-Aminolevulinate. Reaction R02272 (PBT88_18075), as in step 3 of module M00121.
(3) 5-Aminolevulinate => Porphobilinogen. Reaction R00036 (hemB), as in step 4 of module M00121.
(4) Porphobilinogen => Hydroxymethylbilane. Reaction R00084 (hemC), as in step 5 of module M00121.
(5) Hydroxymethylbilane => Uroporphyrinogen III. Reaction R03165 (PBT88_20575), as in step 6 of module M00121.
(6) Uroporphyrinogen III => Precorrin 2. 2 S-Adenosyl-L-methionine + Uroporphyrinogen III <=> 2 S-Adenosyl-L-homocysteine + Precorrin 2 (R03194, EC 2.1.1.107). Catalysed by uroporphyrin-III C-methyltransferase / precorrin-2 dehydrogenase / sirohydrochlorin ferrochelatase: PBT88_00130; uroporphyrin-III C-methyltransferase: cobA (PBT88_18185).
(7) Precorrin 2 => Sirohydrochlorin. Precorrin 2 + NAD+ <=> Sirohydrochlorin + NADH + H+ (R03947, EC 1.3.1.76). Catalysed by uroporphyrin-III C-methyltransferase / precorrin-2 dehydrogenase / sirohydrochlorin ferrochelatase: PBT88_00130.
(8) Sirohydrochlorin => Siroheme. Siroheme + 2 H+ <=> Fe2+ + Sirohydrochlorin (R02864, EC 4.99.1.4). Catalysed by uroporphyrin-III C-methyltransferase / precorrin-2 dehydrogenase / sirohydrochlorin ferrochelatase: PBT88_00130.

Further reactions
* Hydrogenobyrinate a,c diamide => Cob(II)yrinate a,c diamide. Hydrogenobyrinate a,c diamide + Cobalt ion + ATP + H2O <=> Cob(II)yrinate a,c diamide + Orthophosphate + ADP + H+ (R05227, EC 6.6.1.2). Catalysed by cobaltochelatase CobS: cobS (PBT88_20085); cobaltochelatase CobT: cobT (PBT88_20080).
* Cob(II)yrinate a,c diamide => Adenosyl cobyrinate a,c diamide. 2 ATP + 2 Cob(II)yrinate a,c diamide + [Reduced NADPH---hemoprotein reductase] <=> 2 Triphosphate + 2 Adenosyl cobyrinate a,c diamide + [Oxidized NADPH---hemoprotein reductase] (R12184, EC 2.5.1.17). Catalysed by cob(I)alamin adenosyltransferase: PBT88_00555.
* Coproporphyrin III => Fe-coproporphyrin III. Fe-coproporphyrin III + 2 H+ <=> Coproporphyrin III + Fe2+ (R11329, EC 4.99.1.9). Catalysed by protoporphyrin/coproporphyrin ferrochelatase: hemH.
* Glycine => 5-Aminolevulinate. Succinyl-CoA + Glycine <=> 5-Aminolevulinate + CoA + CO2 (R00830, EC 2.3.1.37). Catalysed by 5-aminolevulinate synthase: hemA (PBT88_05195).
* Cob(I)yrinate a,c diamide => Adenosyl cobyrinate a,c diamide. Cob(I)yrinate a,c diamide + ATP <=> Adenosyl cobyrinate a,c diamide + Triphosphate (R05220, EC 2.5.1.17). Catalysed by cob(I)alamin adenosyltransferase: PBT88_00555.
* Uroporphyrinogen I => Coproporphyrinogen I. Uroporphyrinogen I <=> Coproporphyrinogen I + 4 CO2 (R04972, EC 4.1.1.37). Catalysed by uroporphyrinogen decarboxylase: hemE.
* Fe2+ => Fe3+. Oxygen + 4 Fe2+ + 4 H+ <=> 4 Fe3+ + 2 H2O (R00078, EC 1.16.3.1). Catalysed by bacterioferritin: PBT88_00910, bfr (PBT88_04380).
* Heme => Heme O. Heme + H2O + trans,trans-Farnesyl diphosphate <=> Heme O + Diphosphate (R07411, EC 2.5.1.141). Catalysed by heme o synthase: PBT88_02070.
* Heme O => Heme A. Heme O + H2O + 2 Acceptor <=> Heme A + 2 Reduced acceptor (R07412, EC 1.17.99.9). Catalysed by heme a synthase: PBT88_13075.
* Cob(I)alamin => Cobamide coenzyme. ATP + Cob(I)alamin <=> Triphosphate + Cobamide coenzyme (R01492, EC 2.5.1.17). Catalysed by cob(I)alamin adenosyltransferase: PBT88_00555.
* Cobinamide => Adenosyl cobinamide. ATP + Cobinamide <=> Triphosphate + Adenosyl cobinamide (R07268, EC 2.5.1.17). Catalysed by cob(I)alamin adenosyltransferase: PBT88_00555.
